Pathway: Bacterial secretion system - Sphingobacterium daejeonense
KEGG pathway sdj03070
Organism: Sphingobacterium daejeonense (Prokaryotes > Bacteria > Bacteroidota > Sphingobacterium)
Derived from the reference map by orthology, which does not show that the pathway is active here.
Class: Environmental Information Processing > Membrane transport

Gram-negative bacteria secrete a wide range of proteins whose functions include biogenesis of organelles, such as pilli and flagella, nutrient acquisition, virulence, and efflux of drugs and other toxins. Six distinct secretion systems have been shown to mediate protein export through the inner and outer membranes of Gram-negative bacteria. These pathways are highly conserved throughout the Gram-negative bacterial species. In Gram-positive bacteria, secreted proteins are commonly translocated across the single membrane by the Sec pathway or the two-arginine (Tat) pathway.

Genes
NCTC13534_01967: type I secretion outer membrane protein, TolC family [K12340]
NCTC13534_04195: type I secretion outer membrane protein, TolC family [K12340]
czcC (NCTC13534_00837): Cation efflux system protein CzcC [K12340]
tolC (NCTC13534_03652): Outer membrane protein tolC precursor [K12340]
oprM_6 (NCTC13534_04100): Outer membrane protein oprM precursor [K12340]
bepC (NCTC13534_04852): Outer membrane efflux protein BepC precursor [K12340]
secDF (NCTC13534_02068): bifunctional preprotein translocase subunit SecD/SecF [K12257]
NCTC13534_00851: preprotein translocase subunit SecE [K03073]
NCTC13534_05075: preprotein translocase subunit SecG [K03075]
secY (NCTC13534_04780): preprotein translocase subunit SecY [K03076]
yajC (NCTC13534_04150): preprotein translocase subunit YajC [K03210]
yidC (NCTC13534_01214): Oxa1Ec [K03217]
secA (NCTC13534_00019): preprotein translocase subunit SecA [K03070; EC 7.4.2.8]
ftsY (NCTC13534_00042): Cell division protein FtsY homolog [K03110]
ffh_1 (NCTC13534_00766): Fifty-four homolog [K03106; EC 3.6.5.4]
ffh_2 (NCTC13534_00767): Fifty-four homolog [K03106; EC 3.6.5.4]
tatAd (NCTC13534_04424): Sec-independent protein translocase protein TatAd [K03116]
NCTC13534_01072: DNA methylase [K03117]
tatC2 (NCTC13534_00795): Sec-independent protein translocase protein TatCy [K03118]
NCTC13534_00796: twin-arginine protein translocation system subunit TatC [K03118]
